starch biosynthesis in Dictyota dichotoma
Subsystem of 16bestgem Dictyota dichotoma MALE, a genome-scale metabolic model of Dictyota dichotoma. It holds 5 reactions and 10 genes.

1. beta-D-Glucose 6-phosphate ketol-isomerase
   α-D-glucose 6-phosphate <-> β-D-fructofuranose 6-phosphate  (cytosol)
   Genes: (D_dichotoma_M_contig1799_5246_1) or (D_dichotoma_M_contig173_4937_1) or (D_dichotoma_M_contig144_3215_1) or (D_dichotoma_M_contig1799_5246_1 and D_dichotoma_M_contig173_4937_1) or (D_dichotoma_M_contig819_19005_1)

2. phosphoglucomutase
   α-D-glucopyranose 1-phosphate <-> D-glucopyranose 6-phosphate  (cytosol)
   Genes: (D_dichotoma_M_contig2327_7888_1) or (D_dichotoma_M_contig819_19005_1) or (D_dichotoma_M_contig48_14871_1) or (D_dichotoma_M_contig338_11532_1) or (D_dichotoma_M_contig4034_13246_1)

3. RXN-14372
   α-amylose -> amylopectin  (cytosol)
   Genes: D_dichotoma_M_contig87_19447_1

4. ADP-glucose:1,4-alpha-D-glucan 4-alpha-D-glucosyltransferase
   ADP-α-D-glucose + a (1→4)-α-D-glucan <-> ADP + a (1→4)-α-D-glucan  (cytosol)
   Genes: D_dichotoma_M_contig29_10020_1

5. RXN-14371
   a (1→4)-α-D-glucan -> a (1,6)-α-D-glucosyl-(1,4)-α-glucan  (cytosol)
   Genes: D_dichotoma_M_contig87_19447_1